Organism: Fusarium vanettenii 77-13-4. Proteins placed by automatic annotation (unreviewed entries).

Member: pyridoxal 5'-phosphate synthase (glutamine hydrolyzing) (EC 4.3.3.6). Genes: NECHADRAFT_66110 (C7Z6G9)
  aldehydo-D-ribose 5-phosphate + D-glyceraldehyde 3-phosphate + L-glutamine = pyridoxal 5'-phosphate + L-glutamate + phosphate + 3 H2O + H(+) [RHEA:31507]

Pathway: pyridoxal 5'-phosphate biosynthesis (cofactor biosynthesis) in Fusarium vanettenii 77-13-4.
